Pathway: Insulin secretion - Mus musculus (house mouse)
KEGG pathway mmu04911
Organism: Mus musculus (house mouse) (Eukaryotes > Animals > Mammals > Rodents)
Class: Organismal Systems > Endocrine system

Pancreatic beta cells are specialised endocrine cells that continuously sense the levels of blood sugar and other fuels and, in response, secrete insulin to maintain normal fuel homeostasis. Glucose-induced insulin secretion and its potentiation constitute the principal mechanism of insulin release. Glucose is transported by the glucose transporter (GLUT) into the pancreatic beta-cell. Metabolism of glucose generates ATP, which inhibits ATP-sensitive K+ channels and causes voltage-dependent Ca2+ influx. Elevation of [Ca2+]i triggers exocytotic release of insulin granules. Insulin secretion is further regulated by several hormones and neurotransmitters. Peptide hormones, such as glucagon-like peptide 1 (GLP-1), increase cAMP levels and thereby potentiate insulin secretion via the combined action of PKA and Epac2. Achetylcholine (ACh), a major parasympathetic neurotransmitter, binds to Gq-coupled receptors and activates phospholipase C- (PLC-), and the stimulatory effects involve activation of protein kinase C (PKC), which stimulates exocytosis. In addition, ACh mobilizes intracellular Ca2+ by activation of IP3 receptors.

Interactions and regulation
- Key: -> activation, -| inhibition, => induced expression, =| repressed expression, --- binding, -+- dissociation, ..> indirect effect, -/- lost interaction, ... state change.
- ATP -| Trpm4; Abcc8
- Calcium cation -> Camk2d group (Camk2d, Camk2a, Camk2b, Camk2g)
- Gcg -> Glp1r
- Glp1r -> Gnas
- Gnas -> Adcy4 group (Adcy4, Adcy3, Adcy6, Adcy7, Adcy8, Adcy9, Adcy2, Adcy5, Adcy1)
- Adcy4 group -> 3',5'-Cyclic AMP
- 3',5'-Cyclic AMP -> Prkaca/Prkacb; Rapgef4
- Prkaca/Prkacb -> Atf2 group (Atf2, Atf4, Creb1, Creb3, Atf6b, Creb3l2, Creb3l3, Creb5, Creb3l1, Creb3l4); Cacna1c group (Cacna1c, Cacna1d, Cacna1s, Cacna1f); Pdx1; Itpr3
- Prkaca/Prkacb -| Abcc8
- Pdx1 => Ins1/Ins2
- Atf2 group => Ins1/Ins2
- Rapgef4 -> the complex of Rims2 + Pclo; Ryr2
- Rapgef4 -| Abcc8
- the complex of Rims2 + Pclo -> Rab3a
- Gip -> Gpr119
- Gpr119 -> Gnas
- Adcyap1 -> Adcyap1r1
- Adcyap1r1 -> Gnas; Gna11/Gnaq
- Gna11/Gnaq -> Plcb1 group (Plcb1, Plcb2, Plcb3, Plcb4)
- Plcb1 group -> D-myo-Inositol 1,4,5-trisphosphate; Diacylglycerol
- D-myo-Inositol 1,4,5-trisphosphate -> Itpr3
- Diacylglycerol -> Prkca/Prkcb/Prkcg
- Cck -> Cckar
- Cckar -> Gna11/Gnaq
- Acetylcholine -> Chrm3
- Chrm3 -> Gna11/Gnaq
- Fatty acid -> Ffar1
- Ffar1 -> Gna11/Gnaq

Genes
- Kcnmb3 (100502876): calcium-activated potassium channel subunit beta-3 [K04939]
- Gck (103988): hexokinase-4 isoform 1 [K12407; EC 2.7.1.2]
- Adcy4 (104110): adenylate cyclase type 4 [K08044; EC 4.6.1.1]
- Adcy3 (104111): adenylate cyclase type 3 isoform 1 [K08043; EC 4.6.1.1]
- Camk2d (108058): calcium/calmodulin-dependent protein kinase type II subunit delta isoform 2 [K04515; EC 2.7.11.17]
- Adcy6 (11512): adenylate cyclase type 6 isoform 2 [K08046; EC 4.6.1.1]
- Adcy7 (11513): adenylate cyclase type 7 [K08047; EC 4.6.1.1]
- Adcy8 (11514): adenylate cyclase type 8 isoform 1 [K08048; EC 4.6.1.1]
- Adcy9 (11515): adenylate cyclase type 9 isoform 1 [K08049; EC 4.6.1.1]
- Adcyap1 (11516): pituitary adenylate cyclase-activating polypeptide isoform 1 preproprotein [K05262]
- Adcyap1r1 (11517): pituitary adenylate cyclase-activating polypeptide type I receptor isoform 1 precursor [K04587]
- Rims2 (116838): regulating synaptic membrane exocytosis protein 2 isoform c [K15297]
- Atf2 (11909): cyclic AMP-dependent transcription factor ATF-2 isoform 1 [K04450]
- Atf4 (11911): cyclic AMP-dependent transcription factor ATF-4 [K04374]
- Atp1a1 (11928): sodium/potassium-transporting ATPase subunit alpha-1 [K01539; EC 7.2.2.13]
- Atp1b1 (11931): sodium/potassium-transporting ATPase subunit beta-1 [K01540]
- Atp1b2 (11932): sodium/potassium-transporting ATPase subunit beta-2 [K01540]
- Atp1b3 (11933): sodium/potassium-transporting ATPase subunit beta-3 isoform 1 [K01540]
- Fxyd2 (11936): sodium/potassium-transporting ATPase subunit gamma isoform a [K01538]
- Cacna1c (12288): voltage-dependent L-type calcium channel subunit alpha-1C isoform 2 [K04850]
- Cacna1d (12289): voltage-dependent L-type calcium channel subunit alpha-1D isoform 3 [K04851]
- Cacna1s (12292): voltage-dependent L-type calcium channel subunit alpha-1S isoform 2 [K04857]
- Camk2a (12322): calcium/calmodulin-dependent protein kinase type II subunit alpha isoform 2 [K04515; EC 2.7.11.17]
- Camk2b (12323): calcium/calmodulin-dependent protein kinase type II subunit beta isoform 2 [K04515; EC 2.7.11.17]
- Camk2g (12325): calcium/calmodulin-dependent protein kinase type II subunit gamma isoform 1 [K04515; EC 2.7.11.17]
- Cck (12424): cholecystokinin isoform 1 preproprotein [K05226]
- Cckar (12425): cholecystokinin receptor type A isoform 1 [K04194]
- Chrm3 (12671): muscarinic acetylcholine receptor M3 [K04131]
- Creb1 (12912): cyclic AMP-responsive element-binding protein 1 isoform A [K05870]
- Creb3 (12913): cyclic AMP-responsive element-binding protein 3 [K09048]
- Atf6b (12915): cyclic AMP-dependent transcription factor ATF-6 beta [K09049]
- Kcnn2 (140492): small conductance calcium-activated potassium channel protein 2 isoform SK2-S [K04943]
- Kcnn3 (140493): small conductance calcium-activated potassium channel protein 3 [K04944]
- Gcg (14526): pro-glucagon preproprotein [K05259]
- Gip (14607): gastric inhibitory polypeptide preproprotein [K05258]
- Glp1r (14652): glucagon-like peptide 1 receptor precursor [K04581]
- Gna11 (14672): guanine nucleotide-binding protein subunit alpha-11 [K04635]
- Gnaq (14682): guanine nucleotide-binding protein G(q) subunit alpha [K04634]
- Gnas (14683): protein GNAS isoform XLas [K04632]
- Ins1 (16333): insulin-1 preproprotein [K04526]
- Ins2 (16334): insulin-2 preproprotein [K04526]
- Itpr3 (16440): inositol 1,4,5-trisphosphate receptor type 3 [K04960]
- Kcnj11 (16514): ATP-sensitive inward rectifier potassium channel 11 isoform 1 [K05004]
- Kcnma1 (16531): calcium-activated potassium channel subunit alpha-1 isoform 1 [K04936]
- Kcnu1 (16532): potassium channel subfamily U member 1 [K05274]
- Kcnmb1 (16533): calcium-activated potassium channel subunit beta-1 [K04937]
- Kcnn4 (16534): intermediate conductance calcium-activated potassium channel protein 4 isoform a [K04945]
- Pdx1 (18609): pancreas/duodenum homeobox protein 1 [K07594]
- Prkaca (18747): cAMP-dependent protein kinase catalytic subunit alpha isoform 1 [K04345; EC 2.7.11.11]
- Prkacb (18749): cAMP-dependent protein kinase catalytic subunit beta isoform 1 [K04345; EC 2.7.11.11]
- Prkca (18750): protein kinase C alpha type [K02677; EC 2.7.11.13]
- Prkcb (18751): protein kinase C beta type isoform 2 [K02677, K19662; EC 2.7.11.13, 2.7.11.13]
- Prkcg (18752): protein kinase C gamma type isoform 1 [K19663; EC 2.7.11.13]
- Plcb1 (18795): 1-phosphatidylinositol 4,5-bisphosphate phosphodiesterase beta-1 isoform 1 [K05858; EC 3.1.4.11]
- Plcb2 (18796): 1-phosphatidylinositol 4,5-bisphosphate phosphodiesterase beta-2 isoform a [K05858; EC 3.1.4.11]
- Plcb3 (18797): 1-phosphatidylinositol 4,5-bisphosphate phosphodiesterase beta-3 isoform a [K05858; EC 3.1.4.11]
- Plcb4 (18798): 1-phosphatidylinositol 4,5-bisphosphate phosphodiesterase beta-4 isoform a [K05858; EC 3.1.4.11]
- Rab3a (19339): ras-related protein Rab-3A [K07882]
- Ryr2 (20191): ryanodine receptor 2 [K04962]
- Slc2a1 (20525): solute carrier family 2, facilitated glucose transporter member 1 isoform 1 [K07299]
- Slc2a2 (20526): solute carrier family 2, facilitated glucose transporter member 2 [K07593]
- Snap25 (20614): synaptosomal-associated protein 25 isoform b [K18211]
- Creb3l2 (208647): cyclic AMP-responsive element-binding protein 3-like protein 2 [K09048]
- Creb3l3 (208677): cyclic AMP-responsive element-binding protein 3-like protein 3 [K09048]
- Stx1a (20907): syntaxin-1A isoform 1 [K04560]
- Abcc8 (20927): ATP-binding cassette sub-family C member 8 isoform 2 [K05032]
- Adcy2 (210044): adenylate cyclase type 2 [K08042; EC 4.6.1.1]
- Vamp2 (22318): vesicle-associated membrane protein 2 [K13504]
- Adcy5 (224129): adenylate cyclase type 5 isoform 1 [K08045; EC 4.6.1.1]
- Creb5 (231991): cyclic AMP-responsive element-binding protein 5 isoform 1 [K09047]
- Atp1a3 (232975): sodium/potassium-transporting ATPase subunit alpha-3 isoform 2 [K01539; EC 7.2.2.13]
- Ffar1 (233081): free fatty acid receptor 1 [K04325]
- Gpr119 (236781): glucose-dependent insulinotropic receptor [K08424]
- Creb3l1 (26427): cyclic AMP-responsive element-binding protein 3-like protein 1 [K09048]
- Pclo (26875): protein piccolo isoform 1 [K16882]
- Atp1a4 (27222): sodium/potassium-transporting ATPase subunit alpha-4 [K01539; EC 7.2.2.13]
- Adcy1 (432530): adenylate cyclase type 1 [K08041; EC 4.6.1.1]
- Cacna1f (54652): voltage-dependent L-type calcium channel subunit alpha-1F [K04853]
- Rapgef4 (56508): rap guanine nucleotide exchange factor 4 isoform 1 [K04351]
- Kcnmb4 (58802): calcium-activated potassium channel subunit beta-4 isoform 1 [K04941]
- Atp1b4 (67821): protein ATP1B4 isoform 1 [K01540]
- Trpm4 (68667): transient receptor potential cation channel subfamily M member 4 [K04979]
- Kcnmb2 (72413): calcium-activated potassium channel subunit beta-2 [K04938]
- Creb3l4 (78284): cyclic AMP-responsive element-binding protein 3-like protein 4 isoform 1 [K09048]
- Kcnn1 (84036): small conductance calcium-activated potassium channel protein 1 isoform a [K04942]
- Atp1a2 (98660): sodium/potassium-transporting ATPase subunit alpha-2 [K01539; EC 7.2.2.13]
